One subsystem of Path2Models BMID000000140358, a genome-scale metabolic model of Xanthomonas campestris pv. vesicatoria (strain 85-10): 13 reactions and 26 genes.
The model assigns no subsystems; reactions are grouped by the KEGG pathway of their KEGG reaction, so a group may be only a fragment of its pathway. Arrows are two-way because the pipeline did not curate directions.

1. R05146, EC 2.3.1.-
   (KDO)2-(lauroyl)-lipid IVA + holo-[acyl-carrier protein] <=> a dodecanoyl-[acp] + (KDO)2-lipid IVA  (intracellular)
   Genes: XCV3593 or XCV3914 or MetaCyc_GJF8_3696_MONOMER or MetaCyc_GJF8_4018_MONOMER
   KEGG R05146

2. CMP-3-deoxy-D-manno-oct-2-ulosonate:(KDO)-lipid IVA 3-deoxy-D-manno-oct-2-ulosonate transferase, EC 2.4.99.13
   H(+) + CMP + (KDO)2-lipid IVA <=> (KDO)-lipid IVA + CMP-3-deoxy-D-manno-octulosonate  (intracellular)
   Genes: XCV3592 or MetaCyc_GJF8_3695_MONOMER
   KEGG R05074, R06285

3. CTP:3-deoxy-D-manno-octulosonate cytidylyltransferase, EC 2.7.7.38
   H(+) + diphosphate(3-) + CMP-3-deoxy-D-manno-octulosonate <=> CTP(3-) + 3-deoxy-D-manno-octulosonate  (intracellular)
   Genes: XCV2003 or XCV2256 or MetaCyc_GJF8_2060_MONOMER or MetaCyc_GJF8_2319_MONOMER
   KEGG R03351

4. 3-Deoxy-D-manno-octulosonate-8-phosphate 8-phosphohydrolase, EC 3.1.3.45
   phosphate + 3-deoxy-D-manno-octulosonate <=> 8-phosphonato-3-deoxy-D-manno-oct-2-ulosonate(3-) + H2O  (intracellular)
   Genes: XCV3114 or MetaCyc_GJF8_3207_MONOMER
   KEGG R03350

5. phosphoenolpyruvate:D-arabinose-5-phosphate C-(1-carboxyvinyl)transferase (phosphate-hydrolysing, 2-carboxy-2-oxoethyl-forming), EC 2.5.1.55, 4.1.2.16
   D-arabinose 5-phosphate + H2O + phosphoenolpyruvate <=> 8-phosphonato-3-deoxy-D-manno-oct-2-ulosonate(3-) + phosphate  (intracellular)
   Genes: XCV1750 or MetaCyc_GJF8_1795_MONOMER
   KEGG R03254

6. CMP-3-deoxy-D-manno-oct-2-ulosonate:lipid IVA 3-deoxy-D-manno-oct-2-ulosonate transferase, EC 2.4.99.12
   H(+) + (KDO)-lipid IVA + CMP <=> lipid IVA(4-) + CMP-3-deoxy-D-manno-octulosonate  (intracellular)
   Genes: XCV3592 or MetaCyc_GJF8_3695_MONOMER
   KEGG R04658

7. ATP:2,3,2',3'-tetrakis(3-hydroxytetradecanoyl)-D-glucosaminyl-beta-D-1,6-glucosaminyl-alpha-phosphate 4-O'-phosphotransferase, EC 2.7.1.130
   H(+) + lipid IVA(4-) + ADP <=> lipid A disaccharide + ATP  (intracellular)
   Genes: XCV2255 or MetaCyc_GJF8_2318_MONOMER
   KEGG R04657

8. UDP-2,3-bis(3-hydroxytetradecanoyl)glucosamine:2,3-bis-(3-hydroxytetradecanoyl)-alpha-D-glucosaminyl-1-phosphate 2,3-bis(3-hydroxytetradecanoyl)-glucosaminyltransferase, EC 2.4.1.182
   H(+) + lipid A disaccharide + UDP <=> UDP-2,3-bis(3-hydroxytetradecanoyl)-D-glucosamine(2-) + lipid X(2-)  (intracellular)
   Genes: XCV1465 or MetaCyc_GJF8_1505_MONOMER
   KEGG R04606

9. UDP-2,3-bis[(3R)-3-hydroxymyristoyl]-alpha-D-glucosamine 2,3-bis[(3R)-3-hydroxymyristoyl]-beta-D-glucosaminyl 1-phosphate phosphohydrolase, EC 3.6.1.54
   2 H(+) + lipid X(2-) + UMP(2-) <=> UDP-2,3-bis(3-hydroxytetradecanoyl)-D-glucosamine(2-) + H2O  (intracellular)
   Genes: XCV1066 or MetaCyc_GJF8_1086_MONOMER
   KEGG R04549

10. (3R)-3-hydroxymyristoyl-[acyl-carrier protein]:UDP-3-O-[(3R)-3-hydroxymyristoyl]-alpha-D-glucosamine N-acetyltransferase, EC 2.3.1.191
   UDP-2,3-bis(3-hydroxytetradecanoyl)-D-glucosamine(2-) + holo-[acyl-carrier protein] <=> (3R)-3-Hydroxytetradecanoyl-[acyl-carrier protein] + UDP-3-O-[(3R)-3-hydroxytetradecanoyl]-D-glucosamine(1-)  (intracellular)
   Genes: XCV1468
   KEGG R04550

11. (R)-3-Hydroxytetradecanoly-[acyl-carrier-protein]:UDP-N-acetyl-glucosamine 3-O-(3-hydroxytetradecanoyl)transferase, EC 2.3.1.129
   UDP-3-O-[(3R)-3-hydroxytetradecanoyl]-N-acetyl-alpha-D-glucosamine + holo-[acyl-carrier protein] <=> (3R)-3-Hydroxytetradecanoyl-[acyl-carrier protein] + UDP-N-acetyl-alpha-D-glucosamine(2-)  (intracellular)
   Genes: XCV1466
   KEGG R04567

12. UDP-3-O-[(3R)-3-hydroxymyristoyl]-N-acetylglucosamine amidohydrolase, EC 3.5.1.108
   H2O + UDP-3-O-[(3R)-3-hydroxytetradecanoyl]-N-acetyl-alpha-D-glucosamine <=> UDP-3-O-[(3R)-3-hydroxytetradecanoyl]-D-glucosamine(1-) + acetate  (intracellular)
   Genes: XCV0836 or MetaCyc_GJF8_851_MONOMER
   KEGG R04587

13. ATP:(KDO)-lipid IVA 3-deoxy-alpha-D-manno-oct-2-ulopyranose 4-phosphotransferase, EC 2.7.1.166
   H(+) + 4-phospho-(KDO)-lipid IVA + ADP <=> (KDO)-lipid IVA + ATP  (intracellular)
   Genes: XCV1103 or MetaCyc_GJF8_1133_MONOMER
   KEGG R09767

Genes: XCV2003, XCV2256, MetaCyc_GJF8_2060_MONOMER, MetaCyc_GJF8_2319_MONOMER, XCV3114, MetaCyc_GJF8_3207_MONOMER, XCV2255, MetaCyc_GJF8_2318_MONOMER, XCV1465, MetaCyc_GJF8_1505_MONOMER, XCV3593, XCV3914, MetaCyc_GJF8_3696_MONOMER, MetaCyc_GJF8_4018_MONOMER, XCV3592, MetaCyc_GJF8_3695_MONOMER, XCV1066, MetaCyc_GJF8_1086_MONOMER, XCV1750, MetaCyc_GJF8_1795_MONOMER, XCV1468, XCV0836, MetaCyc_GJF8_851_MONOMER, XCV1466, XCV1103, MetaCyc_GJF8_1133_MONOMER

Subsystem: Lipopolysaccharide biosynthesis